Thiamine diphosphate biosynthesis in Natronobacterium gregoryi SP2

Class: Cofactor biosynthesis. Proteins placed by automatic annotation (unreviewed entries).

Sub-pathway: 4-methyl-5-(2-phosphoethyl)-thiazole from 5-(2-hydroxyethyl)-4-methylthiazole
Step 1 of 1: hydroxyethylthiazole kinase (EC 2.7.1.50). Genes: thiM (Natgr_1545, L0AG19)
  5-(2-hydroxyethyl)-4-methylthiazole + ATP = 4-methyl-5-(2-phosphooxyethyl)-thiazole + ADP + H(+) [RHEA:24212]

Sub-pathway: thiamine phosphate from 4-amino-2-methyl-5-diphosphomethylpyrimidine and 4-methyl-5-(2-phosphoethyl)-thiazole
Step 1 of 1: thiamine phosphate synthase (EC 2.5.1.3). Genes: thiE (Natgr_1544, L0AI64)
  2-[(2R,5Z)-2-carboxy-4-methylthiazol-5(2H)-ylidene]ethyl phosphate + 4-amino-2-methyl-5-(diphosphooxymethyl)pyrimidine + 2 H(+) = thiamine phosphate + CO2 + diphosphate [RHEA:47844]
  4-methyl-5-(2-phosphooxyethyl)-thiazole + 4-amino-2-methyl-5-(diphosphooxymethyl)pyrimidine + H(+) = thiamine phosphate + diphosphate [RHEA:22328]
  2-(2-carboxy-4-methylthiazol-5-yl)ethyl phosphate + 4-amino-2-methyl-5-(diphosphooxymethyl)pyrimidine + 2 H(+) = thiamine phosphate + CO2 + diphosphate [RHEA:47848]

Sub-pathway: thiamine diphosphate from thiamine phosphate
Step 1 of 1: thiamine-phosphate kinase (EC 2.7.4.16). Genes: thiL (Natgr_2423, L0AII1)
  thiamine phosphate + ATP = thiamine diphosphate + ADP [RHEA:15913]

Not placed at a step:
Member: tRNA uracil 4-sulfurtransferase (EC 2.8.1.4). Genes: thiI (Natgr_0131, L0AC04)
  [ThiI sulfur-carrier protein]-S-sulfanyl-L-cysteine + a uridine in tRNA + 2 reduced [2Fe-2S]-[ferredoxin] + ATP + H(+) = [ThiI sulfur-carrier protein]-L-cysteine + a 4-thiouridine in tRNA + 2 oxidized [2Fe-2S]-[ferredoxin] + AMP + diphosphate [RHEA:24176]
  [ThiS sulfur-carrier protein]-C-terminal Gly-Gly-AMP + S-sulfanyl-L-cysteinyl-[cysteine desulfurase] + AH2 = [ThiS sulfur-carrier protein]-C-terminal-Gly-aminoethanethioate + L-cysteinyl-[cysteine desulfurase] + A + AMP + 2 H(+) [RHEA:43340]
Member: phosphomethylpyrimidine synthase (EC 4.1.99.17). Genes: thiC (Natgr_3056, L0AMC2)
  5-amino-1-(5-phospho-beta-D-ribosyl)imidazole + S-adenosyl-L-methionine = 4-amino-2-methyl-5-(phosphooxymethyl)pyrimidine + CO + 5'-deoxyadenosine + formate + L-methionine + 3 H(+) [RHEA:24840]
Member: sulfide-dependent adenosine diphosphate thiazole synthase (EC 2.4.2.59). Genes: thi4 (Natgr_0926, L0AEB3)
  hydrogen sulfide + glycine + NAD(+) = ADP-5-ethyl-4-methylthiazole-2-carboxylate + nicotinamide + 3 H2O + H(+) [RHEA:55704]
